EMBL GEMs Sphingopyxis witflariensis DSM 14551: Pentose phosphate pathway
Organism: Sphingopyxis witflariensis DSM 14551
13 reactions and 13 genes.
The model file names no subsystems; reactions are grouped by the subsystem or pathway that their identifiers have in BiGG, VMH, KEGG or MetaCyc, so a group may be only a fragment of its pathway.

1. Sedoheptulose 1,7-bisphosphate D-glyceraldehyde-3-phosphate-lyase (FBA3), EC 4.1.2.13
   Sedoheptulose 1,7-bisphosphate ⇌ Dihydroxyacetone phosphate + D-Erythrose 4-phosphate  (cytosol)
   Genes: WP_088470742.1

2. Transaldolase (TALA), EC 2.2.1.2
   Glyceraldehyde 3-phosphate + Sedoheptulose 7-phosphate ⇌ D-Erythrose 4-phosphate + D-Fructose 6-phosphate  (cytosol)
   Genes: WP_088473471.1

3. Transketolase (TKT2), EC 2.2.1.1
   D-Erythrose 4-phosphate + D-Xylulose 5-phosphate ⇌ D-Fructose 6-phosphate + Glyceraldehyde 3-phosphate  (cytosol)
   Genes: WP_088470745.1

4. Transketolase (TKT1), EC 2.2.1.1
   Alpha-D-Ribose 5-phosphate + D-Xylulose 5-phosphate ⇌ Glyceraldehyde 3-phosphate + Sedoheptulose 7-phosphate  (cytosol)
   Genes: WP_088470745.1

5. Glucose 6-phosphate dehydrogenase (G6PDH2r), EC 1.1.1.49
   D-Glucose 6-phosphate + NADP+ ⇌ 6-phospho-D-glucono-1,5-lactone + H+ + NADPH  (cytosol)
   Genes: WP_088473417.1

6. 6-phosphogluconolactonase (PGL), EC 3.1.1.31
   6-phospho-D-glucono-1,5-lactone + H2O → 6-Phospho-D-gluconate + H+  (cytosol)
   Genes: WP_088473911.1

7. 6-phosphogluconate dehydratase (EDD), EC 4.2.1.12
   6-Phospho-D-gluconate → 2-Dehydro-3-deoxy-D-gluconate 6-phosphate + H2O  (cytosol)
   Genes: WP_088472900.1 or WP_088473416.1

8. 2-dehydro-3-deoxy-phosphogluconate aldolase (EDA), EC 4.1.2.55
   2-Dehydro-3-deoxy-D-gluconate 6-phosphate → Glyceraldehyde 3-phosphate + Pyruvate  (cytosol)
   Genes: WP_088473415.1

9. Phosphogluconate dehydrogenase (GND), EC 1.1.1.44
   6-Phospho-D-gluconate + NADP+ → CO2 + NADPH + D-Ribulose 5-phosphate  (cytosol)
   Genes: WP_088472241.1

10. Ribulose 5-phosphate 3-epimerase (RPE), EC 5.1.3.1
   D-Ribulose 5-phosphate ⇌ D-Xylulose 5-phosphate  (cytosol)
   Genes: WP_088473860.1

11. Ribose-5-phosphate isomerase (RPI), EC 5.3.1.6
   Alpha-D-Ribose 5-phosphate ⇌ D-Ribulose 5-phosphate  (cytosol)
   Genes: WP_088470912.1 or WP_088472261.1

12. Glucose 6 phosphate isomerase (G6PI), EC 5.3.1.9
   D-Glucose 6-phosphate ⇌ Beta D glucose 6 phosphate  (cytosol)
   Genes: WP_088471238.1

13. Beta-D-Glucose-6-phosphate NADP+ 1-oxoreductase (G6PBDH), EC 1.1.1.49
   NADP+ + Beta D glucose 6 phosphate → 6-phospho-D-glucono-1,5-lactone + H+ + NADPH  (cytosol)
   Genes: WP_088473417.1